Organism: Phaseolus vulgaris. PlantSEED functional roles with their genes and reactions; genes were assigned by protein similarity to curated Arabidopsis enzymes.

Ribulose bisphosphate carboxylase large chain (EC 4.1.1.39)
  genes: Phvul.011G089000.1, Phvul.004G151000.1, Phvul.005G061100.1, Phvul.003G029300.1, Phvul.009G144500.1, Phvul.011G145300.1
  O2 + D-Ribulose 1,5-bisphosphate => 2 H+ + 3-Phosphoglycerate + 2-Phosphoglycolate
  H2O + CO2 + D-Ribulose 1,5-bisphosphate <=> 2 H+ + 2 3-Phosphoglycerate
Ribulose bisphosphate carboxylase small chain (EC 4.1.1.39)
  genes: Phvul.004G073400.1, Phvul.004G073500.1, Phvul.004G064800.1, Phvul.004G064900.1
  O2 + D-Ribulose 1,5-bisphosphate => 2 H+ + 3-Phosphoglycerate + 2-Phosphoglycolate
  H2O + CO2 + D-Ribulose 1,5-bisphosphate <=> 2 H+ + 2 3-Phosphoglycerate
D-glycerate 3-kinase (EC 2.7.1.31), plant type
  genes: Phvul.005G173200.1
  ATP + Glycerate <=> ADP + H+ + 3-Phosphoglycerate
Glutamate-glyoxylate aminotransferase (EC 2.6.1.4)
  genes: Phvul.002G150800.1
  2-Oxoglutarate + Glycine <=> L-Glutamate + Glyoxalate
L-alanine:glyoxylate aminotransferase (EC 2.6.1.44)
  genes: Phvul.002G150800.1, Phvul.008G087600.1, Phvul.002G263500.1, Phvul.006G029100.1
  2-Oxoglutarate + Glycine <=> L-Glutamate + Glyoxalate
  L-Alanine + Glyoxalate <=> Pyruvate + Glycine
Glycolate oxidase (EC 1.1.3.15)
  genes: Phvul.005G051800.1, Phvul.005G052100.1, Phvul.002G180300.1
  O2 + Glycolate => H2O2 + Glyoxalate
Serine--glyoxylate aminotransferase (EC 2.6.1.45)
  genes: Phvul.006G029100.1
  Glyoxalate + L-Serine <=> Glycine + Hydroxypyruvate
NADH-dependent hydroxypyruvate reductase (EC 1.1.1.29)
  genes: Phvul.007G019300.1
  NAD + Glycerate <=> NADH + H+ + Hydroxypyruvate
5,10-methenyltetrahydrofolate to 5-formyltetrahydrofolate hydrolase
  genes: Phvul.003G286600.1, Phvul.008G184200.1, Phvul.006G216000.1, Phvul.009G026400.1, Phvul.001G266600.1, Phvul.003G051100.1, Phvul.006G168300.1
  H2O + 5-10-Methenyltetrahydrofolate <=> H+ + 5-Formyltetrahydrofolate
Phosphoglycolate phosphatase (EC 3.1.3.18)
  genes: Phvul.006G136400.1, Phvul.008G051700.1
  H2O + 2-Phosphoglycolate => Phosphate + Glycolate
Serine hydroxymethyltransferase (EC 2.1.2.1)
  genes: Phvul.003G286600.1, Phvul.008G184200.1, Phvul.006G216000.1, Phvul.009G026400.1, Phvul.001G266600.1, Phvul.003G051100.1, Phvul.006G168300.1
  H2O + Glycine + 5-10-Methylenetetrahydrofolate <=> L-Serine + Tetrahydrofolate
Aminomethyltransferase (glycine cleavage system T protein) (EC 2.1.2.10)
  genes: Phvul.006G148700.1, Phvul.003G080400.1
  NAD + Glycine + Tetrahydrofolate <=> NADH + CO2 + NH3 + 5-10-Methylenetetrahydrofolate
Dihydrolipoamide dehydrogenase of glycine cleavage system, L protein (EC 1.8.1.4)
  genes: Phvul.003G118800.1
  NAD + Glycine + Tetrahydrofolate <=> NADH + CO2 + NH3 + 5-10-Methylenetetrahydrofolate
Glycine cleavage system H protein
  genes: Phvul.002G006000.1, Phvul.007G233300.1, Phvul.003G122000.1
  NAD + Glycine + Tetrahydrofolate <=> NADH + CO2 + NH3 + 5-10-Methylenetetrahydrofolate
Glycine dehydrogenase [decarboxylating] (glycine cleavage system P protein) (EC 1.4.4.2)
  genes: Phvul.009G077400.1, Phvul.001G035500.1
  NAD + Glycine + Tetrahydrofolate <=> NADH + CO2 + NH3 + 5-10-Methylenetetrahydrofolate

PlantSEED subsystem: Photorespiration (oxidative C2 cycle).
Class: Central Carbon
MetaCyc pathways covered: photorespiration